Pyridoxal 5'-phosphate salvage in Sphingomonas rubra

Class: Cofactor metabolism. Proteins placed by automatic annotation (unreviewed entries).

Sub-pathway: pyridoxal 5'-phosphate from pyridoxine 5'-phosphate
Step 1 of 1: pyridoxal 5'-phosphate synthase (EC 1.4.3.5). Genes: pdxH (SAMN04488241_11126, A0A1I5UAV3)
  pyridoxine 5'-phosphate + O2 = pyridoxal 5'-phosphate + H2O2 [RHEA:15149]
  pyridoxamine 5'-phosphate + O2 + H2O = pyridoxal 5'-phosphate + H2O2 + NH4(+) [RHEA:15817]
